Cationic antimicrobial peptide (CAMP) resistance - Cupriavidus campinensis
KEGG pathway ccam01503
Organism: Cupriavidus campinensis (Prokaryotes > Bacteria > Betaproteobacteria > Cupriavidus)
Derived from the reference map by orthology, which does not show that the pathway is active here.
Class: Human Diseases > Drug resistance: antimicrobial

Cationic antimicrobial peptides (CAMPs) play an important role in host defense against microbial infection and are key components of the innate immune response. These are found among all classes of life ranging from prokaryotes to humans. In addition to the natural peptides, thousands of synthetic variants have been produced. CAMPs weaken the integrity of the bacterial inner and outer membranes and subsequently kill bacterial cells. On the other hand, bacteria have developed a number of mechanisms against CAMPs. These resistance mechanisms include decreased affinity to CAMPs by substitution of anionic cell surface constituents with cationic molecules; biosynthesis and crosslinking of cell envelope components; external trapping mechanisms that bind or neutralize the CAMPs by direct secretion of proteins, or the release of CAMPs binding molecules from the host cell surface; membrane efflux pumps; and production of peptidases.

## Interactions and regulation (reference wiring, genes placed by orthology)
M5D45_13490 [acrA] group (M5D45_13490 [acrA], M5D45_15140 [acrA], M5D45_17660 [acrA], M5D45_23685 [acrA], M5D45_26965 [acrA], M5D45_28825 [acrA]) binds M5D45_13485 [acrB] group (M5D45_13485 [acrB], M5D45_15135 [acrB], M5D45_23680 [acrB], M5D45_28830 [acrB]).
The complex of M5D45_13490 [acrA] group + M5D45_13485 [acrB] group binds M5D45_12760 [tolC].
lpxA activates KDO2-lipid A.

## Genes
M5D45_22645: glycosyltransferase [K10012; EC 2.4.2.53]
M5D45_22630: polysaccharide deacetylase family protein [K13014; EC 3.5.1.-]
M5D45_02865: N-acetylmuramoyl-L-alanine amidase [K01448; EC 3.5.1.28]
M5D45_11280: DegQ family serine endoprotease [K04771; EC 3.4.21.107]
M5D45_18405: DegQ family serine endoprotease [K04771; EC 3.4.21.107]
M5D45_00595: thiol:disulfide interchange protein DsbA/DsbL [K03673; EC 1.8.4.15]
M5D45_05390: peptidylprolyl isomerase [K03767; EC 5.2.1.8]
M5D45_13490: efflux RND transporter periplasmic adaptor subunit [K03585]
M5D45_15140: efflux RND transporter periplasmic adaptor subunit [K03585]
M5D45_17660: efflux RND transporter periplasmic adaptor subunit [K03585]
M5D45_23685: efflux RND transporter periplasmic adaptor subunit [K03585]
M5D45_26965: efflux RND transporter periplasmic adaptor subunit [K03585]
M5D45_28825: efflux RND transporter periplasmic adaptor subunit [K03585]
M5D45_13485: multidrug efflux RND transporter permease subunit [K18138]
M5D45_15135: multidrug efflux RND transporter permease subunit [K18138]
M5D45_23680: efflux RND transporter permease subunit [K18138]
M5D45_28830: efflux RND transporter permease subunit [K18138]
M5D45_12760: TolC family outer membrane protein [K12340]
lpxA (M5D45_08540): acyl-ACP--UDP-N-acetylglucosamine O-acyltransferase [K00677; EC 2.3.1.129]
